Pathway: Homologous recombination - Intestinibaculum porci
KEGG pathway ebm03440
Organism: Intestinibaculum porci (Prokaryotes > Bacteria > other Bacillota > Intestinibaculum)
The steps and any description are KEGG's general ones. This genome's genes are matched to them by orthology.
Only part of this genome's gene assignments is listed here.
Class: Genetic Information Processing > Replication and repair

Genes
  pnp (SG0102_19240): polyribonucleotide nucleotidyltransferase [K00962; EC 2.7.7.8]
  dnaC (SG0102_28890): replicative DNA helicase [K02314; EC 5.6.2.3]
  dnaG (SG0102_25390): DNA primase [K02316; EC 2.7.7.101]
  polA (SG0102_11950): DNA polymerase [K02335; EC 2.7.7.7]
  dnaE (SG0102_11940): DNA-directed DNA polymerase [K02337; EC 2.7.7.7]
  SG0102_00020: DNA polymerase III subunit beta [K02338; EC 2.7.7.7]
  holA (SG0102_10540): DNA polymerase III subunit delta [K02340; EC 2.7.7.7]
  holB (SG0102_00140): DNA polymerase III subunit delta' [K02341; EC 2.7.7.7]
  SG0102_00930: hypothetical protein [K02342; EC 2.7.7.7]
  SG0102_07710: DNA polymerase III subunit epsilon [K02342; EC 2.7.7.7]
  SG0102_27200: exonuclease [K02342; EC 2.7.7.7]
  dnaX (SG0102_00110): DNA polymerase III subunit gamma/tau [K02343; EC 2.7.7.7]
  dnaB (SG0102_11990): replication initiation and membrane attachment protein [K03346]
  sbcC (SG0102_21420): DNA repair protein SbcC/Rad50 [K03546]
  sbcD (SG0102_21430): DNA repair protein SbcD/Mre11 [K03547]
  ruvA (SG0102_10410): holliday junction DNA helicase RuvA [K03550]
  ruvB (SG0102_10420): Holliday junction ATP-dependent DNA helicase RuvB [K03551; EC 5.6.2.4]
  recA (SG0102_09800): recombination protein RecA [K03553]
  recD2 (SG0102_09210): ATP-dependent RecD-like DNA helicase [K03581; EC 3.1.11.5]
  recO (SG0102_25420): DNA repair protein RecO (recombination protein O) [K03584]
  recF (SG0102_00040): DNA replication and repair protein RecF [K03629]
  recN (SG0102_15580): DNA repair protein RecN (Recombination protein N) [K03631]
  SG0102_12090: hypothetical protein [K03654; EC 5.6.2.4]
  SG0102_03910: ATP-dependent DNA helicase RecG [K03655; EC 5.6.2.4]
  recG (SG0102_10850): ATP-dependent DNA helicase RecG [K03655; EC 5.6.2.4]
  SG0102_23910: dihydroorotate dehydrogenase [K03655; EC 5.6.2.4]
  SG0102_12060: hypothetical protein [K03657; EC 5.6.2.4]
  pcrA (SG0102_18300): ATP-dependent DNA helicase PcrA [K03657; EC 5.6.2.4]
  recU (SG0102_09750): recombination protein U [K03700]
  polC (SG0102_16020): DNA polymerase III PolC-type [K03763; EC 2.7.7.7]
  SG0102_16370: hypothetical protein [K04066; EC 5.6.2.4]
  recR (SG0102_00120): recombination protein RecR [K06187]
  SG0102_19470: hypothetical protein [K07462; EC 3.1.-.-]
  dnaI (SG0102_12000): primosomal protein DnaI [K11144]
  addA (SG0102_26580): ATP-dependent helicase/nuclease subunit A [K16898; EC 5.6.2.4, 3.1.-.-]
  SG0102_26570: hypothetical protein [K16899; EC 5.6.2.4, 3.1.-.-]
